Organism: Mus musculus (translated from human by orthology)

Regulation collected from pathway and interaction resources:
- Creb1 (Cyclic AMP-responsive element-binding protein 1) induces transcription of [this gene product] [ExTRI, GEREDB, NTNU.Curated; PMID 15893581]
- Binding partners, no direction known: Rxylt1 [HINT, IntAct; PMID 29477842, 33961781]

Target: Fktn
Identifier: Q8R507
Protein name: Ribitol-5-phosphate transferase FKTN